Acarbose and validamycin biosynthesis - Alistipes shahii
KEGG pathway ash00525
Organism: Alistipes shahii (Prokaryotes > Bacteria > Bacteroidota > Alistipes)
Projected from a reference pathway through KEGG orthologs, so not all of it need apply to this organism.
Class: Metabolism > Biosynthesis of other secondary metabolites

[Reactions]
* D-Glucose 1-phosphate => dTDP-glucose. dTTP + D-Glucose 1-phosphate <=> Diphosphate + dTDP-glucose (R02328, EC 2.7.7.24). Catalysed by glucose-1-phosphate thymidylyltransferase: AL1_04490, AL1_18590.
* dTDP-glucose => dTDP-4-oxo-6-deoxy-D-glucose. dTDP-glucose <=> dTDP-4-oxo-6-deoxy-D-glucose + H2O (R06513, EC 4.2.1.46). Catalysed by dTDP-glucose 4,6-dehydratase: AL1_04460, AL1_18610.
